Pentose phosphate pathway in Bombilactobacillus apium

Class: Carbohydrate degradation. Proteins placed by automatic annotation (unreviewed entries).

Sub-pathway: D-ribose 5-phosphate from D-ribulose 5-phosphate (non-oxidative stage)
Step 1 of 1: ribose-5-phosphate isomerase (EC 5.3.1.6). Genes: rpiA (HU830_02175, A0A850R569)
  aldehydo-D-ribose 5-phosphate = D-ribulose 5-phosphate [RHEA:14657]

Sub-pathway: D-ribulose 5-phosphate from D-glucose 6-phosphate (oxidative stage)
Step 1 of 3: glucose-6-phosphate dehydrogenase (NADP(+)) (EC 1.1.1.49); glucose-6-phosphate dehydrogenase [NAD(P)(+)] (EC 1.1.1.363). Genes: zwf (HU830_08250, A0A850R415)
  D-glucose 6-phosphate + NADP(+) = 6-phospho-D-glucono-1,5-lactone + NADPH + H(+) [RHEA:15841]
Step 3 of 3: phosphogluconate dehydrogenase (NADP(+)-dependent, decarboxylating) (EC 1.1.1.44). Genes: gndA (HU830_07055, A0A850R7T0)
  6-phospho-D-gluconate + NADP(+) = D-ribulose 5-phosphate + CO2 + NADPH [RHEA:10116]
